Cell Envelope Biosynthesis in Stenotrophomonas daejeonensis JCM 16244
Subsystem of EMBL GEMs Stenotrophomonas daejeonensis JCM 16244, a genome-scale metabolic model of Stenotrophomonas daejeonensis JCM 16244. It holds 97 reactions and 35 genes.
The model file names no subsystems; reactions are grouped by the subsystem or pathway that their identifiers have in BiGG, VMH, KEGG or MetaCyc, so a group may be only a fragment of its pathway.

- Acetoacetyl-ACP + H+ + NADPH <=> (3R)-3-Hydroxyacyl-[acyl-carrier protein] + NADP+ in the cytosol. 3-oxoacyl-[acyl-carrier-protein] reductase (n-C4:0) (EC 1.1.1.100), encoded by WP_057639639.1 or WP_057640116.1 or WP_057640928.1 or WP_057641235.1.
- (3R)-3-Hydroxyacyl-[acyl-carrier protein] => But-2-enoyl-[acyl-carrier protein] + H2O in the cytosol. 3-hydroxyacyl-[acyl-carrier-protein] dehydratase (n-C4:0) (EC 4.2.1.58), encoded by WP_057640039.1 or WP_057641223.1.
- But-2-enoyl-[acyl-carrier protein] + H+ + NADH => Butyryl-ACP (n-C4:0ACP) + NAD+ in the cytosol. Enoyl-[acyl-carrier-protein] reductase (NADH) (n-C4:0) (EC 2.3.1.-), no gene assigned.
- Butyryl-ACP (n-C4:0ACP) + H+ + Malonyl-[acyl-carrier protein] => 3-Oxohexanoyl-[acyl-carrier protein] + Acyl carrier protein + CO2 in the cytosol. 3-oxoacyl-[acyl-carrier-protein] synthase (n-C6:0) (EC 2.3.1.86), encoded by WP_057639638.1 or WP_057639641.1 or WP_057641224.1 or WP_083490066.1.
- 3-Oxohexanoyl-[acyl-carrier protein] + H+ + NADPH <=> (R)-3-Hydroxyhexanoyl-[acyl-carrier protein] + NADP+ in the cytosol. 3-oxoacyl-[acyl-carrier-protein] reductase (n-C6:0) (EC 2.3.1.86), encoded by WP_057639639.1 or WP_057640116.1 or WP_057640928.1 or WP_057641235.1.
- (R)-3-Hydroxyhexanoyl-[acyl-carrier protein] => H2O + Trans-Hex-2-enoyl-[acyl-carrier protein] in the cytosol. 3-hydroxyacyl-[acyl-carrier-protein] dehydratase (n-C6:0) (EC 4.2.1.59), encoded by WP_057640039.1 or WP_057641223.1.
- H+ + NADH + Trans-Hex-2-enoyl-[acyl-carrier protein] => Hexanoyl-ACP (n-C6:0ACP) + NAD+ in the cytosol. Enoyl-[acyl-carrier-protein] reductase (NADH) (n-C6:0) (EC 2.3.1.-), no gene assigned.
- H+ + Hexanoyl-ACP (n-C6:0ACP) + Malonyl-[acyl-carrier protein] => 3-Oxooctanoyl-[acyl-carrier protein] + Acyl carrier protein + CO2 in the cytosol. 3-oxoacyl-[acyl-carrier-protein] synthase (n-C8:0) (EC 2.3.1.86), encoded by WP_057639638.1 or WP_057639641.1 or WP_057641224.1 or WP_083490066.1.
- 3-Oxooctanoyl-[acyl-carrier protein] + H+ + NADPH <=> (R)-3-Hydroxyoctanoyl-[acyl-carrier protein] + NADP+ in the cytosol. 3-oxoacyl-[acyl-carrier-protein] reductase (n-C8:0) (EC 2.3.1.86), encoded by WP_057639639.1 or WP_057640116.1 or WP_057640928.1 or WP_057641235.1.
- (R)-3-Hydroxyoctanoyl-[acyl-carrier protein] => H2O + Trans-Oct-2-enoyl-[acyl-carrier protein] in the cytosol. 3-hydroxyacyl-[acyl-carrier-protein] dehydratase (n-C8:0) (EC 4.2.1.59), encoded by WP_057640039.1 or WP_057641223.1.
- H+ + NADPH + Trans-Oct-2-enoyl-[acyl-carrier protein] => NADP+ + Octanoyl-ACP (n-C8:0ACP) in the cytosol. Enoyl-[acyl-carrier-protein] reductase (NADPH) (n-C8:0) (EC 2.3.1.86), no gene assigned.
- H+ + Malonyl-[acyl-carrier protein] + Octanoyl-ACP (n-C8:0ACP) => 3-Oxodecanoyl-[acyl-carrier protein] + Acyl carrier protein + CO2 in the cytosol. 3-oxoacyl-[acyl-carrier-protein] synthase (n-C10:0) (EC 2.3.1.86), encoded by WP_057639638.1 or WP_057639641.1 or WP_057641224.1 or WP_083490066.1.
- 3-Oxodecanoyl-[acyl-carrier protein] + H+ + NADPH <=> (R)-3-Hydroxydecanoyl-[acyl-carrier protein] + NADP+ in the cytosol. 3-oxoacyl-[acyl-carrier-protein] reductase (n-C10:0) (EC 2.3.1.86), encoded by WP_057639639.1 or WP_057640116.1 or WP_057640928.1 or WP_057641235.1.
- (R)-3-Hydroxydecanoyl-[acyl-carrier protein] => H2O + Trans-Dec-2-enoyl-[acyl-carrier protein] in the cytosol. 3-hydroxyacyl-[acyl-carrier-protein] dehydratase (n-C10:0) (EC 4.2.1.59), encoded by WP_057640039.1 or WP_057641223.1.
- Trans-Dec-2-enoyl-[acyl-carrier protein] <=> Cis-dec-3-enoyl-[acyl-carrier protein] (n-C10:1) in the cytosol. Trans-2-decenoyl-ACP isomerase, encoded by WP_057640039.1 or WP_057641223.1.
- Cis-dec-3-enoyl-[acyl-carrier protein] (n-C10:1) + H+ + Malonyl-[acyl-carrier protein] => 3-oxo-cis-dodec-5-enoyl-[acyl-carrier protein] + Acyl carrier protein + CO2 in the cytosol. 3-oxoacyl-[acyl-carrier-protein] synthase (n-C12:1) (EC 2.3.1.41), encoded by WP_057639638.1 or WP_057639641.1 or WP_057641224.1 or WP_083490066.1.
- 3-oxo-cis-dodec-5-enoyl-[acyl-carrier protein] + H+ + NADPH => (R)-3-hydroxy-cis-dodec-5-enoyl-[acyl-carrier protein] + NADP+ in the cytosol. 3-oxoacyl-[acyl-carrier-protein] reductase (n-C12:1) (EC 1.1.1.100), encoded by WP_057639639.1 or WP_057640116.1 or WP_057640928.1 or WP_057641235.1.
- (R)-3-hydroxy-cis-dodec-5-enoyl-[acyl-carrier protein] => H2O + Trans-3-cis-5-dodecenoyl-[acyl-carrier protein] in the cytosol. 3-hydroxyacyl-[acyl-carrier-protein] dehydratase (n-C12:1) (EC 4.2.1.61), encoded by WP_057640039.1 or WP_057641223.1.
- H+ + NADPH + Trans-3-cis-5-dodecenoyl-[acyl-carrier protein] => Cis-dodec-5-enoyl-[acyl-carrier protein] (n-C12:1) + NADP+ in the cytosol. Enoyl-[acyl-carrier-protein] reductase (NADPH) (n-C12:1) (EC 1.3.1.10), no gene assigned.
- Cis-dodec-5-enoyl-[acyl-carrier protein] (n-C12:1) + H+ + Malonyl-[acyl-carrier protein] => 3-oxo-cis-myristol-7-eoyl-[acyl-carrier protein] + Acyl carrier protein + CO2 in the cytosol. 3-oxoacyl-[acyl-carrier-protein] synthase (n-C14:1) (EC 2.3.1.41), encoded by WP_057639638.1 or WP_057639641.1 or WP_057641224.1 or WP_083490066.1.
- 3-oxo-cis-myristol-7-eoyl-[acyl-carrier protein] + H+ + NADPH => (R)-3-hydroxy-cis-myristol-7-eoyl-[acyl-carrier protein] + NADP+ in the cytosol. 3-oxoacyl-[acyl-carrier-protein] reductase (n-C14:1) (EC 1.1.1.100), encoded by WP_057639639.1 or WP_057640116.1 or WP_057640928.1 or WP_057641235.1.
- (R)-3-hydroxy-cis-myristol-7-eoyl-[acyl-carrier protein] => H2O + Trans-3-cis-7-myristoleoyl-[acyl-carrier protein] in the cytosol. 3-hydroxyacyl-[acyl-carrier-protein] dehydratase (n-C14:1) (EC 4.2.1.61), encoded by WP_057640039.1 or WP_057641223.1.
- H+ + NADH + Trans-3-cis-7-myristoleoyl-[acyl-carrier protein] => NAD+ + Cis-tetradec-7-enoyl-[acyl-carrier protein] (n-C14:1) in the cytosol. Enoyl-[acyl-carrier-protein] reductase (NADH) (n-C14:1) (EC 1.3.1.9), no gene assigned.
- H+ + Malonyl-[acyl-carrier protein] + Cis-tetradec-7-enoyl-[acyl-carrier protein] (n-C14:1) => 3-oxo-cis-palm-9-eoyl-[acyl-carrier protein] + Acyl carrier protein + CO2 in the cytosol. 3-oxoacyl-[acyl-carrier-protein] synthase (n-C16:1) (EC 2.3.1.41), encoded by WP_057639638.1 or WP_057639641.1 or WP_057641224.1 or WP_083490066.1.
- 3-oxo-cis-palm-9-eoyl-[acyl-carrier protein] + H+ + NADPH => (R)-3-hydroxy-cis-palm-9-eoyl-[acyl-carrier protein] + NADP+ in the cytosol. 3-oxoacyl-[acyl-carrier-protein] reductase (n-C16:1) (EC 1.1.1.100), encoded by WP_057639639.1 or WP_057640116.1 or WP_057640928.1 or WP_057641235.1.
- (R)-3-hydroxy-cis-palm-9-eoyl-[acyl-carrier protein] => H2O + Trans-3-cis-9-palmitoleoyl-[acyl-carrier protein] in the cytosol. 3-hydroxyacyl-[acyl-carrier-protein] dehydratase (n-C16:1) (EC 4.2.1.61), encoded by WP_057640039.1 or WP_057641223.1.
- H+ + NADH + Trans-3-cis-9-palmitoleoyl-[acyl-carrier protein] => Cis-hexadec-9-enoyl-[acyl-carrier protein] (n-C16:1) + NAD+ in the cytosol. Enoyl-[acyl-carrier-protein] reductase (NADH) (n-C16:1) (EC 1.3.1.9), no gene assigned.
- H+ + Cis-hexadec-9-enoyl-[acyl-carrier protein] (n-C16:1) + Malonyl-[acyl-carrier protein] => 3-oxo-cis-vacc-11-enoyl-[acyl-carrier protein] + Acyl carrier protein + CO2 in the cytosol. 3-oxoacyl-[acyl-carrier-protein] synthase (n-C18:1) (EC 2.3.1.179), encoded by WP_057639638.1 or WP_057639641.1 or WP_057641224.1 or WP_083490066.1.
- 3-oxo-cis-vacc-11-enoyl-[acyl-carrier protein] + H+ + NADPH => (R)-3-hydroxy-cis-vacc-11-enoyl-[acyl-carrier protein] + NADP+ in the cytosol. 3-oxoacyl-[acyl-carrier-protein] reductase (n-C18:1) (EC 1.1.1.100), encoded by WP_057639639.1 or WP_057640116.1 or WP_057640928.1 or WP_057641235.1.
- (R)-3-hydroxy-cis-vacc-11-enoyl-[acyl-carrier protein] => H2O + Trans-3-cis-11-vacceoyl-[acyl-carrier protein] in the cytosol. 3-hydroxyacyl-[acyl-carrier-protein] dehydratase (n-C18:1) (EC 4.2.1.61), encoded by WP_057640039.1 or WP_057641223.1.
- H+ + NADH + Trans-3-cis-11-vacceoyl-[acyl-carrier protein] => NAD+ + Cis-octadec-11-enoyl-[acyl-carrier protein] (n-C18:1) in the cytosol. Enoyl-[acyl-carrier-protein] reductase (NADH) (n-C18:1) (EC 1.3.1.9), no gene assigned.
- Acyl carrier protein + ATP + Tetradecanoate (n-C14:0) => AMP + Myristoyl-ACP (n-C14:0ACP) + Diphosphate in the cytosol. Acyl-[acyl-carrier-protein] synthetase (n-C14:0) (EC 6.2.1.20), encoded by WP_057641424.1.
- H+ + Malonyl-[acyl-carrier protein] + Myristoyl-ACP (n-C14:0ACP) => 3-Oxohexadecanoyl-[acyl-carrier protein] + Acyl carrier protein + CO2 in the cytosol. 3-oxoacyl-[acyl-carrier-protein] synthase (n-C16:0) (EC 2.3.1.86), encoded by WP_057639638.1 or WP_057639641.1 or WP_057641224.1 or WP_083490066.1.
- 3-Oxohexadecanoyl-[acyl-carrier protein] + H+ + NADPH <=> R-3-hydroxypalmitoyl-[acyl-carrier protein] + NADP+ in the cytosol. 3-oxoacyl-[acyl-carrier-protein] reductase (n-C16:0) (EC 2.3.1.86), encoded by WP_057639639.1 or WP_057640116.1 or WP_057640928.1 or WP_057641235.1.
- R-3-hydroxypalmitoyl-[acyl-carrier protein] => H2O + Trans-Hexadec-2-enoyl-[acyl-carrier protein] in the cytosol. 3-hydroxyacyl-[acyl-carrier-protein] dehydratase (n-C16:0) (EC 4.2.1.59), encoded by WP_057640039.1 or WP_057641223.1.
- H+ + NADH + Trans-Hexadec-2-enoyl-[acyl-carrier protein] => NAD+ + Palmitoyl-ACP (n-C16:0ACP) in the cytosol. Enoyl-[acyl-carrier-protein] reductase (NADH) (n-C16:0) (EC 1.3.1.9), no gene assigned.
- H+ + Malonyl-[acyl-carrier protein] + Palmitoyl-ACP (n-C16:0ACP) => 3-Oxooctadecanoyl-[acyl-carrier protein] + Acyl carrier protein + CO2 in the cytosol. 3-oxoacyl-[acyl-carrier-protein] synthase (n-C18:0) (EC 2.3.1.41), encoded by WP_057639638.1 or WP_057639641.1 or WP_057641224.1 or WP_083490066.1.
- 3-Oxooctadecanoyl-[acyl-carrier protein] + H+ + NADPH <=> (R)-3-Hydroxyoctadecanoyl-[acyl-carrier protein] + NADP+ in the cytosol. 3-oxoacyl-[acyl-carrier-protein] reductase (n-C18:0) (EC 1.1.1.100), encoded by WP_057639639.1 or WP_057640116.1 or WP_057640928.1 or WP_057641235.1.
- (R)-3-Hydroxyoctadecanoyl-[acyl-carrier protein] => H2O + Trans-octadec-2-enoyl-[acyl-carrier protein] in the cytosol. 3-hydroxyacyl-[acyl-carrier-protein] dehydratase (n-C18:0) (EC 4.2.1.61), encoded by WP_057640039.1 or WP_057641223.1.
- H+ + NADH + Trans-octadec-2-enoyl-[acyl-carrier protein] => NAD+ + Octadecanoyl-ACP (n-C18:0ACP) in the cytosol. Enoyl-[acyl-carrier-protein] reductase (NADH) (n-C18:0) (EC 1.3.1.9), no gene assigned.
- Acyl carrier protein + ATP + Tetradecenoate (n-C14:1) => AMP + Diphosphate + Cis-tetradec-7-enoyl-[acyl-carrier protein] (n-C14:1) in the cytosol. Acyl-[acyl-carrier-protein] synthetase  (n-C14:1) (EC 6.2.1.20), encoded by WP_057641424.1.
- Acyl carrier protein + ATP + Hexadecanoate (n-C16:0) => AMP + Palmitoyl-ACP (n-C16:0ACP) + Diphosphate in the cytosol. Acyl-[acyl-carrier-protein] synthetase  (n-C16:0) (EC 6.2.1.20), encoded by WP_057641424.1.
- Acyl carrier protein + ATP + Hexadecenoate (n-C16:1) => AMP + Cis-hexadec-9-enoyl-[acyl-carrier protein] (n-C16:1) + Diphosphate in the cytosol. Acyl-[acyl-carrier-protein] synthetase  (n-C16:1), encoded by WP_057641424.1.
- Acyl carrier protein + ATP + Octadecenoate (n-C18:1) => AMP + Cis-octadec-11-enoyl-[acyl-carrier protein] (n-C18:1) + Diphosphate in the cytosol. Acyl-[acyl-carrier-protein] synthetase  (n-C18:1), encoded by WP_057641424.1.
- Acyl carrier protein + ATP + Octadecanoate (n-C18:0) => AMP + Octadecanoyl-ACP (n-C18:0ACP) + Diphosphate in the cytosol. Acyl-[acyl-carrier-protein] synthetase  (n-C18:0) (EC 6.2.1.20), encoded by WP_057641424.1.
- Acyl carrier protein + ATP + Dodecanoate (n-C12:0) => AMP + Dodecanoyl-ACP (n-C12:0ACP) + Diphosphate in the cytosol. Acyl-[acyl-carrier-protein] synthetase  (n-C12:0) (EC 6.2.1.), encoded by WP_057641424.1.
- Dodecanoyl-ACP (n-C12:0ACP) + H+ + Malonyl-[acyl-carrier protein] => 3-Oxotetradecanoyl-[acyl-carrier protein] + Acyl carrier protein + CO2 in the cytosol. 3-oxoacyl-[acyl-carrier-protein] synthase (n-C14:0) (EC 2.3.1.86), encoded by WP_057639638.1 or WP_057639641.1 or WP_057641224.1 or WP_083490066.1.
- 3-Oxotetradecanoyl-[acyl-carrier protein] + H+ + NADPH <=> (R)-3-Hydroxytetradecanoyl-[acyl-carrier protein] + NADP+ in the cytosol. 3-oxoacyl-[acyl-carrier-protein] reductase (n-C14:0) (EC 2.3.1.86), encoded by WP_057639639.1 or WP_057640116.1 or WP_057640928.1 or WP_057641235.1.
- (R)-3-Hydroxytetradecanoyl-[acyl-carrier protein] => H2O + Trans-Tetradec-2-enoyl-[acyl-carrier protein] in the cytosol. 3-hydroxyacyl-[acyl-carrier-protein] dehydratase (n-C14:0) (EC 4.2.1.59), encoded by WP_057640039.1 or WP_057641223.1.
- H+ + NADH + Trans-Tetradec-2-enoyl-[acyl-carrier protein] => Myristoyl-ACP (n-C14:0ACP) + NAD+ in the cytosol. Enoyl-[acyl-carrier-protein] reductase (NADH) (n-C14:0) (EC 2.3.1.-), no gene assigned.
- Acyl carrier protein + ATP + Decanoate (n-C10:0) => AMP + Decanoyl-ACP (n-C10:0ACP) + Diphosphate in the cytosol. Acyl-[acyl-carrier-protein] synthetase  (n-C10:0) (EC 6.2.1.20), encoded by WP_057641424.1.
- Decanoyl-ACP (n-C10:0ACP) + H+ + Malonyl-[acyl-carrier protein] => 3-Oxododecanoyl-[acyl-carrier protein] + Acyl carrier protein + CO2 in the cytosol. 3-oxoacyl-[acyl-carrier-protein] synthase (n-C12:0) (EC 2.3.1.86), encoded by WP_057639638.1 or WP_057639641.1 or WP_057641224.1 or WP_083490066.1.
- 3-Oxododecanoyl-[acyl-carrier protein] + H+ + NADPH <=> (R)-3-Hydroxydodecanoyl-[acyl-carrier protein] + NADP+ in the cytosol. 3-oxoacyl-[acyl-carrier-protein] reductase (n-C12:0) (EC 2.3.1.86), encoded by WP_057639639.1 or WP_057640116.1 or WP_057640928.1 or WP_057641235.1.
- (R)-3-Hydroxydodecanoyl-[acyl-carrier protein] => H2O + Trans-Dodec-2-enoyl-[acyl-carrier protein] in the cytosol. 3-hydroxyacyl-[acyl-carrier-protein] dehydratase (n-C12:0) (EC 4.2.1.59), encoded by WP_057640039.1 or WP_057641223.1.
- H+ + NADH + Trans-Dodec-2-enoyl-[acyl-carrier protein] => Dodecanoyl-ACP (n-C12:0ACP) + NAD+ in the cytosol. Enoyl-[acyl-carrier-protein] reductase (NADH) (n-C12:0) (EC 2.3.1.-), no gene assigned.
- Acyl carrier protein + ATP + Octanoate (n-C8:0) => AMP + Octanoyl-ACP (n-C8:0ACP) + Diphosphate in the cytosol. Acyl-[acyl-carrier-protein] synthetase  (n-C8:0) (EC 6.2.1.), encoded by WP_057641424.1.
- 2 D-Alanine + ATP <=> ADP + D-Alanyl-D-alanine + H+ + Phosphate in the cytosol. D-alanine-D-alanine ligase (reversible) (EC 6.3.2.4), encoded by WP_057640345.1.
- D-Alanyl-D-alanine + ATP + UDP-N-acetylmuramoyl-L-alanyl-D-gamma-glutamyl-meso-2,6-diaminopimelate => ADP + H+ + Phosphate + UDP-N-acetylmuramoyl-L-alanyl-D-glutamyl-meso-2,6-diaminopimeloyl-D-alanyl-D-alanine in the cytosol. UDP-N-acetylmuramoyl-L-alanyl-D-glutamyl-meso-2,6-diaminopimeloyl-D-alanyl-D-alanine synthetase (EC 6.3.2.10), encoded by WP_057640646.1.
- Undecaprenyl phosphate + UDP-N-acetylmuramoyl-L-alanyl-D-glutamyl-meso-2,6-diaminopimeloyl-D-alanyl-D-alanine => Undecaprenyl-diphospho-N-acetylmuramoyl-L-alanyl-D-glutamyl-meso-2,6-diaminopimeloyl-D-alanyl-D-alanine + UMP in the cytosol. Phospho-N-acetylmuramoyl-pentapeptide-transferase (meso-2,6-diaminopimelate) (EC 2.7.8.13), encoded by WP_057640648.1.
- UDP-N-acetyl-D-glucosamine + Undecaprenyl-diphospho-N-acetylmuramoyl-L-alanyl-D-glutamyl-meso-2,6-diaminopimeloyl-D-alanyl-D-alanine => H+ + Undecaprenyl-diphospho-N-acetylmuramoyl-(N-acetylglucosamine)-L-ala-D-glu-meso-2,6-diaminopimeloyl-D-ala-D-ala + UDP in the cytosol. UDP-N-acetylglucosamine-N-acetylmuramyl-(pentapeptide)pyrophosphoryl-undecaprenol N-acetylglucosamine transferase (EC 2.4.1.227), encoded by WP_057640651.1.
- Undecaprenyl-diphospho-N-acetylmuramoyl-(N-acetylglucosamine)-L-ala-D-glu-meso-2,6-diaminopimeloyl-D-ala-D-ala [cytosol] <=> Undecaprenyl-diphospho-N-acetylmuramoyl-(N-acetylglucosamine)-L-ala-D-glu-meso-2,6-diaminopimeloyl-D-ala-D-ala [extracellular space]. PBP substrate translocator, no gene assigned.
- ATP [cytosol] + CoA [cytosol] + Decanoate (n-C10:0) [periplasm] + H+ [periplasm] => AMP [cytosol] + Decanoyl-CoA (n-C10:0CoA) [cytosol] + H+ [cytosol] + Diphosphate [cytosol]. Fatty-acid-CoA ligase (decanoate transport via vectoral Co-A coupling), encoded by WP_057641059.1.
- Decanoyl-CoA (n-C10:0CoA) + H2O => CoA + Decanoate (n-C10:0) + H+ in the cytosol. Fatty-acid-CoA thioesterase (decanoate) (EC 3.1.2.2), encoded by WP_057639608.1.
- ATP [cytosol] + CoA [cytosol] + Dodecanoate (n-C12:0) [periplasm] + H+ [periplasm] => AMP [cytosol] + Dodecanoyl-CoA (n-C12:0CoA) [cytosol] + H+ [cytosol] + Diphosphate [cytosol]. Fatty-acid-CoA ligase (dodecanoate transport via vectoral Co-A coupling), encoded by WP_057641059.1.
- Dodecanoyl-CoA (n-C12:0CoA) + H2O => CoA + Dodecanoate (n-C12:0) + H+ in the cytosol. Fatty-acid-CoA thioesterase (dodecanoate) (EC 3.1.2.2), encoded by WP_057639608.1.
- ATP [cytosol] + CoA [cytosol] + H+ [periplasm] + Tetradecanoate (n-C14:0) [periplasm] => AMP [cytosol] + H+ [cytosol] + Diphosphate [cytosol] + Tetradecanoyl-CoA (n-C14:0CoA) [cytosol]. Fatty-acid-CoA ligase (tetradecanoate transport via vectoral Co-A coupling), encoded by WP_057641059.1.
- H2O + Tetradecanoyl-CoA (n-C14:0CoA) => CoA + H+ + Tetradecanoate (n-C14:0) in the cytosol. Fatty-acid-CoA thioesterase (tetradecanoate) (EC 3.1.2.2), encoded by WP_057639608.1 or WP_057641127.1.
- ATP [cytosol] + CoA [cytosol] + H+ [periplasm] + Tetradecenoate (n-C14:1) [periplasm] => AMP [cytosol] + H+ [cytosol] + Diphosphate [cytosol] + Tetradecenoyl-CoA (n-C14:1CoA) [cytosol]. Fatty-acid-CoA ligase (tetradecenoate transport via vectoral Co-A coupling), encoded by WP_057641059.1.
- H2O + Tetradecenoyl-CoA (n-C14:1CoA) => CoA + H+ + Tetradecenoate (n-C14:1) in the cytosol. Fatty-acid-CoA thioesterase (tetradecenoate), encoded by WP_057639608.1.
- ATP [cytosol] + CoA [cytosol] + H+ [periplasm] + Hexadecanoate (n-C16:0) [periplasm] => AMP [cytosol] + H+ [cytosol] + Palmitoyl-CoA (n-C16:0CoA) [cytosol] + Diphosphate [cytosol]. Fatty-acid-CoA ligase (hexadecanoate transport via vectoral Co-A coupling), encoded by WP_057641059.1.
- H2O + Palmitoyl-CoA (n-C16:0CoA) => CoA + H+ + Hexadecanoate (n-C16:0) in the cytosol. Fatty-acid-CoA thioesterase (hexadecanoate) (EC 3.1.2.22), encoded by WP_057639608.1 or WP_057641127.1.
- ATP [cytosol] + CoA [cytosol] + H+ [periplasm] + Hexadecenoate (n-C16:1) [periplasm] => AMP [cytosol] + H+ [cytosol] + Hexadecenoyl-CoA (n-C16:1CoA) [cytosol] + Diphosphate [cytosol]. Fatty-acid-CoA ligase (hexadecenoate transport via vectoral Co-A coupling), encoded by WP_057641059.1.
- H2O + Hexadecenoyl-CoA (n-C16:1CoA) => CoA + H+ + Hexadecenoate (n-C16:1) in the cytosol. Fatty-acid-CoA thioesterase (hexadecenoate), encoded by WP_057639608.1 or WP_057641127.1.
- ATP [cytosol] + CoA [cytosol] + H+ [periplasm] + Octadecanoate (n-C18:0) [periplasm] => AMP [cytosol] + H+ [cytosol] + Diphosphate [cytosol] + Stearoyl-CoA (n-C18:0CoA) [cytosol]. Fatty-acid-CoA ligase (octadecanoate transport via vectoral Co-A coupling), encoded by WP_057641059.1.
- H2O + Stearoyl-CoA (n-C18:0CoA) => CoA + H+ + Octadecanoate (n-C18:0) in the cytosol. Fatty-acid-CoA thioesterase (octadecanoate) (EC 3.1.2.2), encoded by WP_057639608.1.
- ATP [cytosol] + CoA [cytosol] + H+ [periplasm] + Octadecenoate (n-C18:1) [periplasm] => AMP [cytosol] + H+ [cytosol] + Octadecenoyl-CoA (n-C18:1CoA) [cytosol] + Diphosphate [cytosol]. Fatty-acid-CoA ligase (octadecenoate transport via vectoral Co-A coupling), encoded by WP_057641059.1.
- H2O + Octadecenoyl-CoA (n-C18:1CoA) => CoA + H+ + Octadecenoate (n-C18:1) in the cytosol. Fatty-acid-CoA thioesterase (octadecenoate), encoded by WP_057639608.1.
- ATP [cytosol] + CoA [cytosol] + H+ [periplasm] + Hexanoate (n-C6:0) [periplasm] => AMP [cytosol] + H+ [cytosol] + Hexanoyl-CoA (n-C6:0CoA) [cytosol] + Diphosphate [cytosol]. Fatty-acid-CoA ligase (hexanoate transport via vectoral Co-A coupling), encoded by WP_057641059.1.
- H2O + Hexanoyl-CoA (n-C6:0CoA) => CoA + H+ + Hexanoate (n-C6:0) in the cytosol. Fatty-acid-CoA thioesterase (hexanoate), encoded by WP_057639608.1.
- ATP [cytosol] + CoA [cytosol] + H+ [periplasm] + Octanoate (n-C8:0) [periplasm] => AMP [cytosol] + H+ [cytosol] + Octanoyl-CoA (n-C8:0CoA) [cytosol] + Diphosphate [cytosol]. Fatty-acid-CoA ligase (octanoate transport via vectoral Co-A coupling), encoded by WP_057641059.1.
- H2O + Octanoyl-CoA (n-C8:0CoA) => CoA + H+ + Octanoate (n-C8:0) in the cytosol. Fatty-acid-CoA thioesterase (octanoate), encoded by WP_057639608.1.
- Acetyl-CoA + D-Glucosamine 1-phosphate => N-Acetyl-D-glucosamine 1-phosphate + CoA + H+ in the cytosol. Glucosamine-1-phosphate N-acetyltransferase (EC 2.3.1.157), encoded by WP_057639989.1.
- N-Acetyl-D-glucosamine 1-phosphate + H+ + UTP => Diphosphate + UDP-N-acetyl-D-glucosamine in the cytosol. UDP-N-acetylglucosamine diphosphorylase (EC 2.7.7.23), encoded by WP_057639989.1.
- Phosphoenolpyruvate + UDP-N-acetyl-D-glucosamine => Phosphate + UDP-N-acetyl-3-O-(1-carboxyvinyl)-D-glucosamine in the cytosol. UDP-N-acetylglucosamine 1-carboxyvinyltransferase (EC 2.5.1.7), encoded by WP_057639353.1.
- H+ + NADPH + UDP-N-acetyl-3-O-(1-carboxyvinyl)-D-glucosamine => NADP+ + UDP-N-acetylmuramate in the cytosol. UDP-N-acetylenolpyruvoylglucosamine reductase (EC 1.3.1.98), encoded by WP_057640565.1.
- L-Alanine + ATP + UDP-N-acetylmuramate => ADP + H+ + Phosphate + UDP-N-acetylmuramoyl-L-alanine in the cytosol. UDP-N-acetylmuramoyl-L-alanine synthetase (EC 6.3.2.8), encoded by WP_057640653.1.
- ATP + D-Glutamate + UDP-N-acetylmuramoyl-L-alanine => ADP + H+ + Phosphate + UDP-N-acetylmuramoyl-L-alanyl-D-glutamate in the cytosol. UDP-N-acetylmuramoyl-L-alanyl-D-glutamate synthetase (EC 6.3.2.9), encoded by WP_057640467.1.
- Meso-2,6-Diaminoheptanedioate + ATP + UDP-N-acetylmuramoyl-L-alanyl-D-glutamate => ADP + H+ + Phosphate + UDP-N-acetylmuramoyl-L-alanyl-D-gamma-glutamyl-meso-2,6-diaminopimelate in the cytosol. UDP-N-acetylmuramoyl-L-alanyl-D-glutamyl-meso-2,6-diaminopimelate synthetase (EC 6.3.2.13), encoded by WP_057640645.1.
- D-Glucose 1-phosphate + H+ + UTP => Diphosphate + UDPglucose in the cytosol. UTP-glucose-1-phosphate uridylyltransferase (irreversible) (EC 2.7.7.9), encoded by WP_057640550.1.
- H2O + 2 NAD+ + UDPglucose => 3 H+ + 2 NADH + UDP-D-glucuronate in the cytosol. UDPglucose 6-dehydrogenase (EC 1.1.1.22), encoded by WP_057639679.1.
- D-Fructose 6-phosphate + L-Glutamine => D-Glucosamine 6-phosphate + L-Glutamate in the cytosol. Glutamine-fructose-6-phosphate transaminase (EC 2.6.1.16), encoded by WP_057641014.1 or WP_057641152.1.
- D-Glucosamine 1-phosphate <=> D-Glucosamine 6-phosphate in the cytosol. Phosphoglucosamine mutase (EC 5.4.2.10), encoded by WP_057640698.1.
- GDP + H+ + D-Mannose 1-phosphate => GDP-D-mannose + Phosphate in the cytosol. Mannose-1-phosphate guanylyltransferase (GDP) (EC 2.7.7.22), encoded by WP_057641202.1 or WP_057641601.1.
- GDP-D-mannose + H2O => GDP + H+ + D-Mannose in the cytosol. GDP-mannose mannosyl hydrolase, no gene assigned.
- H2O + 1D-myo-Inositol 1-phosphate => Myo-Inositol + Phosphate in the cytosol. Myo-inositol 1-phosphatase (EC 3.1.3.25), encoded by WP_057641540.1.
- DTDP-4-dehydro-6-deoxy-L-mannose + H+ + NADPH => DTDP-L-rhamnose + NADP+ in the cytosol. DTDP-4-dehydrorhamnose reductase (EC 1.1.1.133), encoded by WP_057641600.1.
- H2O + Undecaprenyl diphosphate => H+ + Phosphate + Undecaprenyl phosphate in the cytosol. Undecaprenyl-diphosphatase, encoded by WP_057641971.1 or WP_057642005.1.

Genes: WP_057640039.1, WP_057641223.1, WP_057639639.1, WP_057640116.1, WP_057640928.1, WP_057641235.1, WP_057639638.1, WP_057639641.1, WP_057641224.1, WP_083490066.1, WP_057641424.1, WP_057640345.1, WP_057639608.1, WP_057641127.1, WP_057641059.1, WP_057639989.1, WP_057640550.1, WP_057641014.1, WP_057641152.1, WP_057641202.1, WP_057641601.1, WP_057641540.1, WP_057640648.1, WP_057640698.1, WP_057641600.1, WP_057640645.1, WP_057639353.1, WP_057640651.1, WP_057640467.1, WP_057640653.1, WP_057640565.1, WP_057641971.1, WP_057642005.1, WP_057639679.1, WP_057640646.1